Fatty acid beta-oxidation in Paramesorhizobium salinisoli

Class: Lipid metabolism. Proteins placed by automatic annotation (unreviewed entries).

Member: 3-hydroxyacyl-CoA dehydrogenase (EC 1.1.1.35). Genes: DUT91_04215 (A0A368K661)
  a (3S)-3-hydroxyacyl-CoA + NAD(+) = a 3-oxoacyl-CoA + NADH + H(+) [RHEA:22432]
